SNARE interactions in vesicular transport - Daphnia pulex (common water flea)
KEGG pathway dpx04130
Organism: Daphnia pulex (common water flea) (Eukaryotes > Animals > other Arthropods > Crustaceans)
The steps and any description are KEGG's general ones. This genome's genes are matched to them by orthology.
Class: Genetic Information Processing > Folding, sorting and degradation

[Interactions and regulation (reference wiring, genes placed by orthology)]
* DAPPUDRAFT_218600 [VAMP2]/DAPPUDRAFT_28709 [VAMP3]/DAPPUDRAFT_28711 [VAMP3] activates DAPPUDRAFT_442635 [STX1A]/DAPPUDRAFT_442636 [STX1A].
* DAPPUDRAFT_308102 [VAMP4] activates DAPPUDRAFT_442635 [STX1A]/DAPPUDRAFT_442636 [STX1A].
* DAPPUDRAFT_308102 [VAMP4] activates the complex of DAPPUDRAFT_194044 [STX16] + DAPPUDRAFT_113324 [STX6] + DAPPUDRAFT_299903 [VTI1]/DAPPUDRAFT_337705 [VTI1].
* DAPPUDRAFT_304483 [YKT6] activates the complex of DAPPUDRAFT_299903 [VTI1]/DAPPUDRAFT_337705 [VTI1] + DAPPUDRAFT_304299 [STX8] + DAPPUDRAFT_195372 [STX7].
* DAPPUDRAFT_231604 [BET1] activates the complex of DAPPUDRAFT_187154 [SEC22] + DAPPUDRAFT_230223 [GOSR2] + DAPPUDRAFT_41202 [STX5].
* DAPPUDRAFT_187154 [SEC22] activates the complex of DAPPUDRAFT_308489 [SEC20] + DAPPUDRAFT_102626 [USE1] + DAPPUDRAFT_300277 [STX18].

[Genes]
* DAPPUDRAFT_442635: syntaxin [K04560]
* DAPPUDRAFT_442636: syntaxin [K04560]
* DAPPUDRAFT_195372: hypothetical protein [K08488]
* DAPPUDRAFT_194044: hypothetical protein [K08489]
* DAPPUDRAFT_41202: hypothetical protein [K08490]
* DAPPUDRAFT_220863: hypothetical protein [K08491]
* DAPPUDRAFT_300277: hypothetical protein [K08492]
* DAPPUDRAFT_299903: hypothetical protein [K08493]
* DAPPUDRAFT_337705: hypothetical protein [K08493]
* DAPPUDRAFT_238099: hypothetical protein [K08495]
* DAPPUDRAFT_230223: hypothetical protein [K08496]
* DAPPUDRAFT_308489: hypothetical protein [K08497]
* DAPPUDRAFT_113324: hypothetical protein [K08498]
* DAPPUDRAFT_304299: hypothetical protein [K08501]
* DAPPUDRAFT_231604: hypothetical protein [K08504]
* DAPPUDRAFT_102626: hypothetical protein [K08507]
* DAPPUDRAFT_194582: hypothetical protein [K08509]
* DAPPUDRAFT_218600: hypothetical protein [K13504]
* DAPPUDRAFT_28709: hypothetical protein [K13505]
* DAPPUDRAFT_28711: hypothetical protein [K13505]
* DAPPUDRAFT_308102: hypothetical protein [K08513]
* DAPPUDRAFT_190346: hypothetical protein [K08515]
* DAPPUDRAFT_304483: hypothetical protein [K08516]
* DAPPUDRAFT_187154: hypothetical protein [K08517]
